Glutamate metabolism in Paenibacillus darwinianus Br
Subsystem of EMBL GEMs Paenibacillus darwinianus Br, a genome-scale metabolic model of Paenibacillus darwinianus Br. It holds 3 reactions and 5 genes.
The model file names no subsystems; reactions are grouped by the subsystem or pathway that their identifiers have in BiGG, VMH, KEGG or MetaCyc, so a group may be only a fragment of its pathway.

reaction | equation | compartment | EC | gene rule | PMID
Glutamine synthetase | ATP + L-Glutamate + Ammonium → ADP + L-Glutamine + H+ + Phosphate | cytosol | 6.3.1.2 | WP_036579642.1 or WP_036586077.1 | -
Glutaminase | L-Glutamine + H2O → L-Glutamate + Ammonium | cytosol | 6.3.5.5 | WP_036580595.1 | -
Glutamate synthase (NADPH) | 2-Oxoglutarate + L-Glutamine + H+ + NADPH → 2 L-Glutamate + NADP+ | cytosol | 1.4.1.13 | WP_036579545.1 and WP_036582953.1 | -